Pathway: Arabinogalactan biosynthesis - Mycobacterium - Arcanobacterium buesumense
KEGG pathway arca00572
Organism: Arcanobacterium buesumense (Prokaryotes > Bacteria > Actinomycetota > Arcanobacterium)
The steps and any description are KEGG's general ones. This genome's genes are matched to them by orthology.
Class: Metabolism > Glycan biosynthesis and metabolism

[Reactions]
- Decaprenol phosphate + UDP-N-acetyl-D-glucosamine => GlcNAc-pyrophosphoryldecaprenol. UDP-N-acetyl-D-glucosamine + Decaprenol phosphate <=> UMP + GlcNAc-pyrophosphoryldecaprenol (R12075, EC 2.7.8.35). Catalysed by UDP-GlcNAc:undecaprenyl-phosphate/decaprenyl-phosphate GlcNAc-1-phosphate transferase: HC352_01750.
- GlcNAc-pyrophosphoryldecaprenol + dTDP-L-rhamnose => Rhamnosyl-N-acetyl-glucosaminyl-decaprenyl diphosphate. dTDP-L-rhamnose + GlcNAc-pyrophosphoryldecaprenol <=> dTDP + Rhamnosyl-N-acetyl-glucosaminyl-decaprenyl diphosphate (R12077, EC 2.4.1.289). Catalysed by N-acetylglucosaminyl-diphospho-decaprenol L-rhamnosyltransferase: HC352_00320.
